A KEGG organism pathway
Organism: Gadus morhua (Atlantic cod) (Eukaryotes > Animals > Fishes > other Teleostei)
Projected from a reference pathway through KEGG orthologs, so not all of it need apply to this organism.

Reaction sequence 1:
Step 1: Pantothenate => D-4'-Phosphopantothenate. ATP + Pantothenate <=> ADP + D-4'-Phosphopantothenate (R03018, EC 2.7.1.33). Catalysed by type II pantothenate kinase: pank1 (115530638), pank2 (115544525).
Step 2: D-4'-Phosphopantothenate => (R)-4'-Phosphopantothenoyl-L-cysteine. ATP + D-4'-Phosphopantothenate + L-Cysteine <=> AMP + Diphosphate + (R)-4'-Phosphopantothenoyl-L-cysteine (R04230, EC 6.3.2.51). Catalysed by phosphopantothenate---cysteine ligase (ATP): ppcs (115557072).
Step 3: (R)-4'-Phosphopantothenoyl-L-cysteine => Pantetheine 4'-phosphate. (R)-4'-Phosphopantothenoyl-L-cysteine <=> Pantetheine 4'-phosphate + CO2 (R03269, EC 4.1.1.36). Catalysed by phosphopantothenoylcysteine decarboxylase: ppcdc (115550810).
Step 4: Pantetheine 4'-phosphate <=> Dephospho-CoA. ATP + Pantetheine 4'-phosphate <=> Diphosphate + Dephospho-CoA (R03035, EC 2.7.7.3). Catalysed by phosphopantetheine adenylyltransferase / dephospho-CoA kinase: coasy (115531018).
Step 5: Dephospho-CoA => CoA. ATP + Dephospho-CoA <=> ADP + CoA (R00130, EC 2.7.1.24). Catalysed by dephospho-CoA kinase: dcakd (115531047); phosphopantetheine adenylyltransferase / dephospho-CoA kinase: coasy.

Reaction sequence 2:
Step 1: Uracil <=> 5,6-Dihydrouracil. 5,6-Dihydrouracil + NADP+ <=> Uracil + NADPH + H+ (R00978, EC 1.3.1.2). Catalysed by dihydropyrimidine dehydrogenase (NADP+): dpydb (115548904).
Step 2: 5,6-Dihydrouracil => 3-Ureidopropionate. 5,6-Dihydrouracil + H2O <=> 3-Ureidopropionate (R02269, EC 3.5.2.2). Catalysed by dihydropyrimidinase: dpys (115553661).
Step 3: 3-Ureidopropionate => beta-Alanine. 3-Ureidopropionate + H2O <=> beta-Alanine + CO2 + Ammonia (R00905, EC 3.5.1.6). Catalysed by beta-ureidopropionase: upb1 (115546029).
Step 4: New starting compound: Thymine => (R)-5,6-Dihydrothymine. (R)-5,6-Dihydrothymine + NADP+ <=> Thymine + NADPH + H+ (R01415, EC 1.3.1.2). Catalysed by dihydropyrimidine dehydrogenase (NADP+): dpydb.
Step 5: (R)-5,6-Dihydrothymine => (R)-3-Ureidoisobutyrate. (R)-5,6-Dihydrothymine + H2O <=> (R)-3-Ureidoisobutyrate (R03055, EC 3.5.2.2). Catalysed by dihydropyrimidinase: dpys.
Step 6: (R)-3-Ureidoisobutyrate => (R)-3-Amino-2-methylpropanoate. (R)-3-Ureidoisobutyrate + H2O <=> (R)-3-Amino-2-methylpropanoate + CO2 + Ammonia (R04666, EC 3.5.1.6). Catalysed by beta-ureidopropionase: upb1.

Further reactions:
- L-Valine <=> 3-Methyl-2-oxobutanoic acid. L-Valine + 2-Oxoglutarate <=> 3-Methyl-2-oxobutanoic acid + L-Glutamate (R01214, EC 2.6.1.42). Catalysed by branched-chain amino acid aminotransferase: bcat2 (115530906).
- CoA + Apo-[acyl-carrier protein] => Acyl-carrier protein + Adenosine 3',5'-bisphosphate. CoA + Apo-[acyl-carrier protein] <=> Adenosine 3',5'-bisphosphate + Acyl-carrier protein (R01625, EC 2.7.8.-). Catalysed by 4'-phosphopantetheinyl transferase: aasdhppt (115561444).
- Pantetheine => Pantetheine 4'-phosphate. ATP + Pantetheine <=> ADP + Pantetheine 4'-phosphate (R02971, EC 2.7.1.33). Catalysed by type II pantothenate kinase: pank1, pank2.
- N-((R)-Pantothenoyl)-L-cysteine => (R)-4'-Phosphopantothenoyl-L-cysteine. ATP + N-((R)-Pantothenoyl)-L-cysteine <=> ADP + (R)-4'-Phosphopantothenoyl-L-cysteine (R04391, EC 2.7.1.33). Catalysed by type II pantothenate kinase: pank1, pank2.

Name of this pathway: Pantothenate and CoA biosynthesis - Gadus morhua (Atlantic cod)
KEGG pathway gmh00770
Class: Metabolism > Metabolism of cofactors and vitamins

Modules complete in this genome:
- Pyrimidine degradation, uracil => beta-alanine, thymine => 3-aminoisobutanoate (M00046)
- Coenzyme A biosynthesis, pantothenate => CoA (M00120)
